A KEGG organism pathway
Organism: Hypericibacter adhaerens (Prokaryotes > Bacteria > Alphaproteobacteria > Hypericibacter)
Projected from a reference pathway through KEGG orthologs, so not all of it need apply to this organism.

Reactions
* Succinate + Quinone => Fumarate + Hydroquinone. Quinone + Succinate <=> Hydroquinone + Fumarate (R02164, EC 1.3.5.1). Catalysed by succinate dehydrogenase flavoprotein subunit: sdhA (FRZ61_47190); succinate dehydrogenase iron-sulfur subunit: sdhB (FRZ61_47140); succinate dehydrogenase cytochrome b subunit: sdhC (FRZ61_47210); succinate dehydrogenase membrane anchor subunit: sdhD (FRZ61_47200).
* Ubiquinone + NADH + H+ => Ubiquinol + NAD+. Ubiquinone + NADH + H+ + 4 H+ <=> Ubiquinol + NAD+ + 4 H+ (R11945, EC 7.1.1.2). Catalysed by NADH-quinone oxidoreductase subunit A: nuoA (FRZ61_23010); NADH-quinone oxidoreductase subunit B: nuoB (FRZ61_23000); NADH-quinone oxidoreductase subunit C: nuoC (FRZ61_22990); NADH-quinone oxidoreductase subunit D: nuoD (FRZ61_22980); NADH-quinone oxidoreductase subunit E: FRZ61_22970; NADH-quinone oxidoreductase subunit F: FRZ61_22960; NADH-quinone oxidoreductase subunit G: FRZ61_22930; NADH-quinone oxidoreductase subunit H: nuoH (FRZ61_22920); NADH-quinone oxidoreductase subunit I: nuoI (FRZ61_22910); NADH-quinone oxidoreductase subunit J: nuoJ (FRZ61_22900); NADH-quinone oxidoreductase subunit K: nuoK1 (FRZ61_22890); NADH-quinone oxidoreductase subunit L: FRZ61_22880; NADH-quinone oxidoreductase subunit M: FRZ61_22870; NADH-quinone oxidoreductase subunit N: nuoN (FRZ61_22860).

Other genes on the map
* ndh (FRZ61_19740): NADH dehydrogenase [K03885; EC 1.6.5.9]
* FRZ61_09330: ubiquinol-cytochrome c reductase iron-sulfur subunit [K00411; EC 7.1.1.8]
* FRZ61_43200: ubiquinol-cytochrome c reductase iron-sulfur subunit [K00411; EC 7.1.1.8]
* FRZ61_09340: cytochrome b [K00412]
* FRZ61_09350: cytochrome c [K00413]
* ctaB (FRZ61_07710): protoheme IX farnesyltransferase [K02257; EC 2.5.1.141]
* FRZ61_07740: cytochrome B562 [K02276; EC 7.1.1.9]
* ctaD (FRZ61_07700): cytochrome c oxidase subunit 1 [K02274; EC 7.1.1.9]
* FRZ61_07690: hypothetical protein [K02275; EC 7.1.1.9]
* ctaG (FRZ61_07730): cytochrome c oxidase assembly protein CtaG [K02258]
* ctaA (FRZ61_43250): heme A synthase [K02259; EC 1.17.99.9]
* FRZ61_06780: cytochrome c oxidase, cbb3-type subunit I [K00404; EC 7.1.1.9]
* fixO2 (FRZ61_06790): cytochrome c oxidase, cbb3-type subunit II [K00405]
* FRZ61_06800: hypothetical protein [K00407]
* fixP (FRZ61_06810): Cbb3-type cytochrome c oxidase subunit [K00406]
* FRZ61_31660: cytochrome ubiquinol oxidase subunit I [K00425; EC 7.1.1.7]
* FRZ61_31670: ubiquinol oxidase subunit II, cyanide insensitive [K00426; EC 7.1.1.7]
* FRZ61_00560: hypothetical protein [K08738]
* FRZ61_02290: cytochrome c [K08738]
* FRZ61_04670: hypothetical protein [K08738]
* FRZ61_25470: cytochrome C protein [K08738]
* FRZ61_27460: cytochrome c [K08738]
* FRZ61_33790: hypothetical protein [K08738]
* atpA (FRZ61_46920): ATP synthase subunit alpha [K02111; EC 7.1.2.2, 7.2.2.1]
* atpD (FRZ61_46900): ATP synthase subunit beta [K02112; EC 7.1.2.2, 7.2.2.1]
* atpG (FRZ61_46910): ATP synthase gamma chain [K02115]
* atpH (FRZ61_46930): ATP synthase subunit delta [K02113]
* atpC (FRZ61_46890): ATP synthase epsilon chain [K02114]
* atpB (FRZ61_08050): ATP synthase subunit a [K02108]
* atpF1 (FRZ61_08020): ATP synthase subunit b 1 [K02109]
* atpF2 (FRZ61_08030): ATP synthase subunit b 2 [K02109]
* atpC (FRZ61_08040): F0F1 ATP synthase subunit C [K02110]
* FRZ61_46140: plasma-membrane proton-efflux P-type ATPase [K01535; EC 7.1.2.1]
* ppa (FRZ61_08790): inorganic pyrophosphatase [K01507; EC 3.6.1.1]
* ppk (FRZ61_30650): polyphosphate kinase [K00937; EC 2.7.4.1]
* FRZ61_12440: polyphosphate kinase 2 [K22468; EC 2.7.4.34]
* FRZ61_33340: polyphosphate kinase 2 [K22468; EC 2.7.4.34]

Name of this pathway: Oxidative phosphorylation - Hypericibacter adhaerens
KEGG pathway hadh00190
Class: Metabolism > Energy metabolism

Modules complete in this genome
* Cytochrome c oxidase, cbb3-type (M00156)
* NADH:quinone oxidoreductase, prokaryotes (M00144)
* Succinate dehydrogenase, prokaryotes (M00149)
* Cytochrome bc1 complex respiratory unit (M00151)
* Cytochrome c oxidase, prokaryotes (M00155)
* F-type ATPase, prokaryotes and chloroplasts (M00157)
